Path2Models BMID000000140484: Galactose metabolism
Organism: Trichinella spiralis
11 reactions and 13 genes.
The model assigns no subsystems; reactions are grouped by the KEGG pathway of their KEGG reaction, so a group may be only a fragment of its pathway. Arrows are two-way because the pipeline did not curate directions.

reaction | equation | compartment | EC | gene rule | PMID
MNXR34277_i: alpha-D-Glucose 1-phosphate 1,6-phosphomutase | alpha-D-glucose 6-phosphate(2-) <=> alpha-D-glucose 1-phosphate(2-) | intracellular | 5.4.2.10, 5.4.2.2, 5.4.2.5, 5.4.2.6, 5.4.2.8 | Tsp_09490 | -
MNXR14890_i: ATP:alpha-D-glucose 6-phosphotransferase | H(+) + alpha-D-glucose 6-phosphate(2-) + ADP <=> ATP + alpha-D-glucose | intracellular | 2.7.1.1, 2.7.1.2 | Tsp_08386 or Tsp_05422 or Tsp_09960 | -
MNXR14892_i: alpha-D-Glucose 6-phosphate phosphohydrolase | H2O + alpha-D-glucose 6-phosphate(2-) <=> phosphate + alpha-D-glucose | intracellular | 3.1.3.9 | Tsp_09960 or Tsp_05422 or Tsp_08386 | -
MNXR35625_i: Lactose galactohydrolase | H2O + lactose <=> D-galactopyranose + alpha-D-glucose | intracellular | 3.2.1.108, 3.2.1.23 | Tsp_04892 | -
MNXR32659_i: ATP:D-galactose 1-phosphotransferase | H(+) + alpha-D-galactose 1-phosphate(2-) + ADP <=> ATP + D-galactopyranose | intracellular | 2.7.1.6 | Tsp_09390 or Tsp_11575 or Tsp_11823 | -
MNXR4173_i: ATP:D-tagatose-6-phosphate 1-phosphotransferase | H(+) + D-tagatose 1,6-bisphosphate + ADP <=> ATP + D-tagatofuranose 6-phosphate(2-) | intracellular | 2.7.1.11, 2.7.1.144, 2.7.1.145, 2.7.1.56 | Tsp_01783 or Tsp_05639 | -
MNXR59463_i: CTP:D-Tagatose 6-phosphate 1-phosphotransferase | 2 H(+) + D-tagatose 1,6-bisphosphate + CDP <=> CTP(3-) + D-tagatofuranose 6-phosphate(2-) | intracellular | 2.7.1.11 | Tsp_01783 or Tsp_05639 | -
MNXR59464_i: UTP:D-Tagatose 6-phosphate 1-phosphotransferase | 2 H(+) + D-tagatose 1,6-bisphosphate + UDP <=> UTP (3-) + D-tagatofuranose 6-phosphate(2-) | intracellular | 2.7.1.11 | Tsp_01783 or Tsp_05639 | -
MNXR59465_i: ITP:D-Tagatose 6-phosphate 1-phosphotransferase | 2 H(+) + D-tagatose 1,6-bisphosphate + IDP <=> ITP(3-) + D-tagatofuranose 6-phosphate(2-) | intracellular | 2.7.1.11 | Tsp_01783 or Tsp_05639 | -
MNXR55928_i: sucrose glucohydrolase | sucrose + H2O <=> beta-D-fructofuranose + D-glucopyranose | intracellular | 3.2.1.10, 3.2.1.20, 3.2.1.26, 3.2.1.48 | Tsp_02686 or Tsp_03950 | -
MNXR55998_i: UDP-glucose 4-epimerase | UDP-D-glucose(2-) <=> UDP-alpha-D-galactose | intracellular | 5.1.3.2 | Tsp_10020 | -

Genes: Tsp_09490, Tsp_08386, Tsp_05422, Tsp_09960, Tsp_01783, Tsp_05639, Tsp_02686, Tsp_03950, Tsp_04892, Tsp_10020, Tsp_09390, Tsp_11575, Tsp_11823